Organism: Streptomyces shenzhenensis. Proteins placed by automatic annotation (unreviewed entries).

Sub-pathway: (S)-ureidoglycolate from allantoate (aminidohydrolase route)
Step 1 of 1: allantoicase (EC 3.5.3.4). Genes: alc (CTZ28_44765, A0A3M0HVA8), alc (CTZ28_22185, A0A3M0IAL9)
  allantoate + H2O = (S)-ureidoglycolate + urea [RHEA:11016]

Pathway: (S)-allantoin degradation (nitrogen metabolism) in Streptomyces shenzhenensis.
